2-deoxy-D-ribose 1-phosphate degradation in Aspergillus nidulans FGSC A4

Class: Carbohydrate degradation. Proteins placed by automatic annotation (unreviewed entries).

Sub-pathway: D-glyceraldehyde 3-phosphate and acetaldehyde from 2-deoxy-alpha-D-ribose 1-phosphate
Step 2 of 2: deoxyribose-phosphate aldolase (EC 4.1.2.4). Genes: ANIA_04772 (Q5B3V8)
  2-deoxy-D-ribose 5-phosphate = D-glyceraldehyde 3-phosphate + acetaldehyde [RHEA:12821]
